Organism: Chondromyces apiculatus DSM 436. Proteins placed by automatic annotation (unreviewed entries).

Member: cytochrome-c oxidase (EC 7.1.1.9). Genes: CAP_2032 (A0A017TC74)
  4 Fe(II)-[cytochrome c] + O2 + 8 H(+)(in) = 4 Fe(III)-[cytochrome c] + 2 H2O + 4 H(+)(out) [RHEA:11436]

Pathway: oxidative phosphorylation (energy metabolism) in Chondromyces apiculatus DSM 436.
